One subsystem of AGORA2 Lachnospiraceae nov ERR2221389, a genome-scale metabolic model of Lachnospiraceae nov ERR2221389, version 2.01: 11 reactions and 13 genes.
Reactions are grouped by the subsystem they have in other AGORA2 strains.

1. ATP phosphoribosyltransferase, EC 2.4.2.17
   ATP + 5-Phospho-alpha-D-ribose 1-diphosphate → Diphosphate + 1-(5-Phosphoribosyl)-ATP  (cytoplasm)
   Genes: ERR2221389.contigs.RAST.CDS.1046 or (unknown gene and ERR2221389.contigs.RAST.CDS.1045)

2. phosphoribosyl-ATP pyrophosphatase, EC 3.6.1.31
   H2O + 1-(5-Phosphoribosyl)-ATP → H+ + Diphosphate + 1-(5-Phosphoribosyl)-AMP  (cytoplasm)
   Genes: ERR2221389.contigs.RAST.CDS.1050 and ERR2221389.contigs.RAST.CDS.1050

3. phosphoribosyl-AMP cyclohydrolase, EC 3.5.4.19
   H2O + 1-(5-Phosphoribosyl)-AMP → 1-(5-Phosphoribosyl)-5-[(5-phosphoribosylamino)methylideneamino]imidazole-4-carboxamide  (cytoplasm)
   Genes: ERR2221389.contigs.RAST.CDS.1050 and ERR2221389.contigs.RAST.CDS.1050

4. 1-(5-phosphoribosyl)-5-[(5-phosphoribosylamino)methylideneamino)imidazole-4-carboxamide isomerase, EC 5.3.1.16
   1-(5-Phosphoribosyl)-5-[(5-phosphoribosylamino)methylideneamino]imidazole-4-carboxamide ⇌ 5-[(5-phospho-1-deoxyribulos-1-ylamino)methylideneamino]-1-(5-phosphoribosyl)imidazole-4-carboxamide  (cytoplasm)
   Genes: ERR2221389.contigs.RAST.CDS.1049 or ERR2221389.contigs.RAST.CDS.2795 or ERR2221389.contigs.RAST.CDS.1050

5. Imidazole-glycerol-3-phosphate synthase, EC 2.4.2.-
   L-glutamine + 5-[(5-phospho-1-deoxyribulos-1-ylamino)methylideneamino]-1-(5-phosphoribosyl)imidazole-4-carboxamide → 5-Amino-1-(5-Phospho-D-ribosyl)imidazole-4-carboxamide + D-erythro-1-(Imidazol-4-yl)glycerol 3-phosphate + L-glutamate + H+  (cytoplasm)
   Genes: ERR2221389.contigs.RAST.CDS.1834 and ERR2221389.contigs.RAST.CDS.1833

6. imidazoleglycerol-phosphate dehydratase, EC 4.2.1.19
   D-erythro-1-(Imidazol-4-yl)glycerol 3-phosphate → H2O + 3-(Imidazol-4-yl)-2-oxopropyl phosphate  (cytoplasm)
   Genes: ERR2221389.contigs.RAST.CDS.1048

7. Histidinol-phosphate aminotransferase (EC 2.6.1.9)
   2-Oxoglutarate + L-Histidinol phosphate ⇌ L-glutamate + 3-(Imidazol-4-yl)-2-oxopropyl phosphate  (cytoplasm)
   Genes: unknown gene and ERR2221389.contigs.RAST.CDS.5571

8. histidinol-phosphatase, EC 3.1.3.15
   H2O + L-Histidinol phosphate → L-Histidinol + phosphate  (cytoplasm)
   Genes: ERR2221389.contigs.RAST.CDS.3249

9. L-histidinol:NAD+ oxidoreductase
   L-Histidinol + NAD+ ⇌ H+ + L-Histidinal + NADH  (cytoplasm)
   Genes: ERR2221389.contigs.RAST.CDS.1047

10. L-histidinal:NAD+ oxidoreductase
   H2O + L-Histidinal + NAD+ → 2 H+ + L-histidine + NADH  (cytoplasm)
   Genes: ERR2221389.contigs.RAST.CDS.1047

11. Imidazole Acetaldeyde Dehydrogenase, EC 1.2.1.3
   H2O + imidazole-4-acetaldehyde + NAD+ → 2 H+ + imidazol-4-ylacetate + NADH  (cytoplasm)
   Genes: ERR2221389.contigs.RAST.CDS.2286 or ERR2221389.contigs.RAST.CDS.4339

Genes: ERR2221389.contigs.RAST.CDS.1046, ERR2221389.contigs.RAST.CDS.1045, ERR2221389.contigs.RAST.CDS.1047, ERR2221389.contigs.RAST.CDS.3249, ERR2221389.contigs.RAST.CDS.5571, ERR2221389.contigs.RAST.CDS.1834, ERR2221389.contigs.RAST.CDS.1833, ERR2221389.contigs.RAST.CDS.1048, ERR2221389.contigs.RAST.CDS.2286, ERR2221389.contigs.RAST.CDS.4339, ERR2221389.contigs.RAST.CDS.1050, ERR2221389.contigs.RAST.CDS.1049, ERR2221389.contigs.RAST.CDS.2795

Subsystem: Histidine metabolism